DTDP-L-rhamnose biosynthesis in Bordetella genomosp. 4

Class: Carbohydrate biosynthesis. Proteins placed by automatic annotation (unreviewed entries).

Member: dTDP-4-dehydrorhamnose 3,5-epimerase (EC 5.1.3.13). Genes: CAL20_13295 (A0A261U6B8)
  dTDP-4-dehydro-6-deoxy-alpha-D-glucose = dTDP-4-dehydro-beta-L-rhamnose [RHEA:16969]
Member: dTDP-4-dehydrorhamnose reductase (EC 1.1.1.133). Genes: CAL20_13305 (A0A261U462)
  dTDP-beta-L-rhamnose + NADP(+) = dTDP-4-dehydro-beta-L-rhamnose + NADPH + H(+) [RHEA:21796]
